Pyridoxal phosphate biosynthesis in Polynucleobacter asymbioticus QLW-P1DMWA-1

Genome GCF_000016345.1 (Betaproteobacteria); 5 of 8 orthologous groups present.

- PdxB, 4-phosphoerythronate dehydrogenase (COG1052; EC 1.1.1.290): PNUC_RS02015 (WP_011902229.1, 338 aa), PNUC_RS02460 (WP_011902315.1, 309 aa), PNUC_RS03090 (WP_011902435.1, 326 aa)
- dxs, Deoxyxylulose-5-phosphate synthase (COG1154; EC 2.2.1.7): PNUC_RS08865 (WP_011903540.1, 633 aa)
- pdxA, 4-hydroxy-L-threonine phosphate dehydrogenase PdxA (COG1995; EC 1.1.1.262): PNUC_RS09690 (WP_011903703.1, 335 aa)
- pdxJ, Pyridoxine 5'-phosphate synthase PdxJ (COG0854; EC 2.6.99.2): PNUC_RS02140 (WP_011902254.1, 248 aa)
- pdxH, Pyridoxine/pyridoxamine 5'-phosphate oxidase (COG0259; EC 1.4.3.5): PNUC_RS03455 (WP_011902506.1, 211 aa)
Not found in this genome: pdxK (COG2240), SNZ1 (COG0214), SNZ2 (COG0311)
